Pyruvate oxidation in Eggerthella lenta DSM 2243

Genome GCF_000024265.1 (Actinomycetota); 4 of 10 orthologous groups present.

- PorA, Pyruvate:ferredoxin oxidoreductase or related 2-oxoacid:ferredoxin oxidoreductase, alpha subunit (COG0674; EC 1.2.7.1): ELEN_RS02110 (WP_009306026.1, 402 aa), ELEN_RS08530 (WP_015760730.1, 360 aa), ELEN_RS10770 (WP_015760978.1, 1180 aa)
- PorB, Pyruvate:ferredoxin oxidoreductase or related 2-oxoacid:ferredoxin oxidoreductase, beta subunit (COG1013; EC 1.2.7.1): ELEN_RS02115 (WP_015759967.1, 297 aa), ELEN_RS08525 (WP_015760729.1, 282 aa), ELEN_RS10770 (WP_015760978.1, 1180 aa)
- PorG, Pyruvate:ferredoxin oxidoreductase or related 2-oxoacid:ferredoxin oxidoreductase, gamma subunit (COG1014; EC 1.2.7.1): ELEN_RS00315 (WP_009305635.1, 198 aa), ELEN_RS02105 (WP_009306025.1, 395 aa), ELEN_RS07920 (WP_015760645.1, 203 aa), ELEN_RS08520 (WP_015760728.1, 178 aa), ELEN_RS10770 (WP_015760978.1, 1180 aa)
- PorD, Pyruvate:ferredoxin oxidoreductase or related 2-oxoacid:ferredoxin oxidoreductase, delta subunit (COG1144; EC 1.2.7.1): ELEN_RS02105 (WP_009306025.1, 395 aa), ELEN_RS06500 (WP_015760508.1, 375 aa), ELEN_RS10770 (WP_015760978.1, 1180 aa)
Not found in this genome: AcoB (COG0022), AceF (COG0508), AcoA (COG1071), PflD (COG1882), AceE (COG2609), PDC1 (COG3961)
